Fatty acid biosynthesis in Candidatus Endomicrobiellum trichonymphae

Class: Lipid metabolism. Proteins placed by automatic annotation (unreviewed entries).

Member: beta-ketoacyl-[acyl-carrier-protein] synthase III (EC 2.3.1.180). Genes: fabH (TGRD_594, B1H0Q5), fabH (ATZ36_09435, A0A1E5IG74), fabH (ATZ36_17225, A0A1E5IJV4)
  malonyl-[ACP] + acetyl-CoA + H(+) = 3-oxobutanoyl-[ACP] + CO2 + CoA [RHEA:12080]
Member: 3-oxoacyl-[acyl-carrier-protein] reductase (EC 1.1.1.100). Genes: TGRD_592 (B1H0Q3), ATZ36_17215 (A0A1E5IJM6)
  a (3R)-hydroxyacyl-[ACP] + NADP(+) = a 3-oxoacyl-[ACP] + NADPH + H(+) [RHEA:17397]
Member: beta-ketoacyl-[acyl-carrier-protein] synthase I (EC 2.3.1.41); beta-ketoacyl-[acyl-carrier-protein] synthase II (EC 2.3.1.179). Genes: TGRD_590 (B1H0Q1), ATZ36_17205 (A0A1E5IJM7)
  a fatty acyl-[ACP] + malonyl-[ACP] + H(+) = a 3-oxoacyl-[ACP] + holo-[ACP] + CO2 [RHEA:22836]
  (9Z)-hexadecenoyl-[ACP] + malonyl-[ACP] + H(+) = 3-oxo-(11Z)-octadecenoyl-[ACP] + holo-[ACP] + CO2 [RHEA:55040]
Other members. Genes: TGRD_167 (B1GZG9), ATZ36_10790 (A0A1E5IFD0), ATZ36_00395 (A0A1E5IHJ2), acpP (ATZ36_17210, A0A1E5IJW1)
